LOC106317491 targets (part 1 of 2)
Brassica oleracea, PlantRegMap

Genes with the motif in their promoter (3738):
LOC106292166, LOC106292201, LOC106292209, LOC106292229, LOC106292237, LOC106292252, LOC106292256, LOC106292357, LOC106292462, LOC106292468, LOC106292470, LOC106292487, LOC106292503, LOC106292520, LOC106292541, LOC106292551, LOC106292552, LOC106292573, LOC106292578, LOC106292582, LOC106292599, LOC106292602, LOC106292611, LOC106292627, LOC106292634,
LOC106292636, LOC106292638, LOC106292641, LOC106292647, LOC106292648, LOC106292691, LOC106292699, LOC106292725, LOC106292741, LOC106292753, LOC106292757, LOC106292771, LOC106292772, LOC106292775, LOC106292776, LOC106292788, LOC106292795, LOC106292850, LOC106292874, LOC106292877, LOC106292885, LOC106292886, LOC106292904, LOC106292925, LOC106292933,
LOC106292937, LOC106292946, LOC106292969, LOC106292976, LOC106292995, LOC106293015, LOC106293017, LOC106293036, LOC106293060, LOC106293063, LOC106293071, LOC106293086, LOC106293087, LOC106293096, LOC106293140, LOC106293144, LOC106293202, LOC106293204, LOC106293257, LOC106293261, LOC106293270, LOC106293277, LOC106293316, LOC106293336, LOC106293340,
LOC106293357, LOC106293359, LOC106293376, LOC106293387, LOC106293390, LOC106293411, LOC106293414, LOC106293418, LOC106293428, LOC106293446, LOC106293475, LOC106293476, LOC106293499, LOC106293503, LOC106293514, LOC106293524, LOC106293528, LOC106293536, LOC106293548, LOC106293613, LOC106293639, LOC106293655, LOC106293659, LOC106293671, LOC106293697,
LOC106293754, LOC106293770, LOC106293798, LOC106293817, LOC106293838, LOC106293845, LOC106293847, LOC106293857, LOC106293922, LOC106293925, LOC106293932, LOC106293935, LOC106293946, LOC106293950, LOC106293990, LOC106293995, LOC106293999, LOC106294032, LOC106294040, LOC106294081, LOC106294086, LOC106294097, LOC106294100, LOC106294148, LOC106294157,
LOC106294164, LOC106294165, LOC106294174, LOC106294176, LOC106294181, LOC106294189, LOC106294202, LOC106294220, LOC106294226, LOC106294270, LOC106294280, LOC106294282, LOC106294298, LOC106294321, LOC106294328, LOC106294329, LOC106294333, LOC106294341, LOC106294344, LOC106294381, LOC106294404, LOC106294439, LOC106294446, LOC106294463, LOC106294466,
LOC106294469, LOC106294475, LOC106294476, LOC106294480, LOC106294487, LOC106294504, LOC106294511, LOC106294518, LOC106294524, LOC106294534, LOC106294535, LOC106294607, LOC106294635, LOC106294639, LOC106294644, LOC106294647, LOC106294663, LOC106294678, LOC106294687, LOC106294731, LOC106294742, LOC106294762, LOC106294781, LOC106294789, LOC106294798,
LOC106294810, LOC106294814, LOC106294838, LOC106294839, LOC106294870, LOC106294890, LOC106294918, LOC106294927, LOC106294928, LOC106294929, LOC106294951, LOC106295008, LOC106295035, LOC106295039, LOC106295056, LOC106295132, LOC106295152, LOC106295171, LOC106295190, LOC106295211, LOC106295212, LOC106295229, LOC106295256, LOC106295260, LOC106295261,
LOC106295263, LOC106295268, LOC106295276, LOC106295310, LOC106295311, LOC106295325, LOC106295360, LOC106295362, LOC106295387, LOC106295388, LOC106295396, LOC106295423, LOC106295424, LOC106295438, LOC106295444, LOC106295448, LOC106295450, LOC106295489, LOC106295508, LOC106295513, LOC106295518, LOC106295521, LOC106295524, LOC106295551, LOC106295554,
LOC106295555, LOC106295569, LOC106295586, LOC106295591, LOC106295592, LOC106295596, LOC106295610, LOC106295633, LOC106295685, LOC106295721, LOC106295740, LOC106295742, LOC106295759, LOC106295767, LOC106295804, LOC106295808, LOC106295812, LOC106295829, LOC106295841, LOC106295852, LOC106295878, LOC106295933, LOC106295960, LOC106295966, LOC106295970,
LOC106295973, LOC106295985, LOC106295990, LOC106295999, LOC106296001, LOC106296005, LOC106296018, LOC106296049, LOC106296060, LOC106296078, LOC106296082, LOC106296088, LOC106296098, LOC106296128, LOC106296131, LOC106296163, LOC106296168, LOC106296195, LOC106296214, LOC106296218, LOC106296223, LOC106296224, LOC106296239, LOC106296272, LOC106296285,
LOC106296308, LOC106296336, LOC106296353, LOC106296356, LOC106296363, LOC106296367, LOC106296370, LOC106296383, LOC106296388, LOC106296392, LOC106296402, LOC106296412, LOC106296431, LOC106296435, LOC106296438, LOC106296442, LOC106296451, LOC106296453, LOC106296477, LOC106296482, LOC106296497, LOC106296512, LOC106296526, LOC106296529, LOC106296540,
LOC106296567, LOC106296568, LOC106296599, LOC106296623, LOC106296641, LOC106296654, LOC106296666, LOC106296671, LOC106296674, LOC106296675, LOC106296695, LOC106296716, LOC106296722, LOC106296762, LOC106296778, LOC106296792, LOC106296808, LOC106296832, LOC106296871, LOC106296872, LOC106296873, LOC106296879, LOC106296901, LOC106296952, LOC106296962,
LOC106296970, LOC106296985, LOC106297002, LOC106297024, LOC106297047, LOC106297090, LOC106297105, LOC106297111, LOC106297140, LOC106297181, LOC106297260, LOC106297294, LOC106297298, LOC106297313, LOC106297401, LOC106297412, LOC106297448, LOC106297464, LOC106297511, LOC106297577, LOC106297634, LOC106297635, LOC106297657, LOC106297671, LOC106297679,
LOC106297683, LOC106297809, LOC106297820, LOC106297829, LOC106297942, LOC106297952, LOC106297957, LOC106297986, LOC106298025, LOC106298061, LOC106298119, LOC106298129, LOC106298132, LOC106298140, LOC106298141, LOC106298160, LOC106298161, LOC106298210, LOC106298213, LOC106298217, LOC106298244, LOC106298245, LOC106298256, LOC106298283, LOC106298285,
LOC106298302, LOC106298327, LOC106298328, LOC106298350, LOC106298361, LOC106298363, LOC106298364, LOC106298366, LOC106298381, LOC106298382, LOC106298391, LOC106298444, LOC106298448, LOC106298467, LOC106298493, LOC106298504, LOC106298511, LOC106298525, LOC106298543, LOC106298555, LOC106298560, LOC106298575, LOC106298600, LOC106298601, LOC106298624,
LOC106298631, LOC106298665, LOC106298671, LOC106298686, LOC106298698, LOC106298711, LOC106298758, LOC106298760, LOC106298761, LOC106298764, LOC106298792, LOC106298799, LOC106298804, LOC106298814, LOC106298867, LOC106298871, LOC106298872, LOC106298878, LOC106298890, LOC106298899, LOC106298920, LOC106298930, LOC106298934, LOC106298936, LOC106298939,
LOC106298973, LOC106299005, LOC106299032, LOC106299033, LOC106299048, LOC106299099, LOC106299101, LOC106299102, LOC106299108, LOC106299119, LOC106299121, LOC106299122, LOC106299125, LOC106299126, LOC106299137, LOC106299151, LOC106299173, LOC106299186, LOC106299197, LOC106299199, LOC106299211, LOC106299257, LOC106299274, LOC106299277, LOC106299281,
LOC106299330, LOC106299350, LOC106299352, LOC106299357, LOC106299359, LOC106299365, LOC106299424, LOC106299429, LOC106299456, LOC106299474, LOC106299484, LOC106299488, LOC106299496, LOC106299508, LOC106299513, LOC106299515, LOC106299533, LOC106299562, LOC106299570, LOC106299584, LOC106299589, LOC106299594, LOC106299605, LOC106299628, LOC106299651,
LOC106299652, LOC106299672, LOC106299686, LOC106299693, LOC106299696, LOC106299698, LOC106299744, LOC106299769, LOC106299773, LOC106299796, LOC106299797, LOC106299826, LOC106299834, LOC106299842, LOC106299844, LOC106299865, LOC106299886, LOC106299897, LOC106299906, LOC106299907, LOC106299924, LOC106299942, LOC106299947, LOC106299953, LOC106299954,
LOC106299982, LOC106300002, LOC106300024, LOC106300025, LOC106300043, LOC106300078, LOC106300101, LOC106300113, LOC106300117, LOC106300150, LOC106300152, LOC106300156, LOC106300161, LOC106300163, LOC106300171, LOC106300188, LOC106300190, LOC106300193, LOC106300206, LOC106300230, LOC106300231, LOC106300232, LOC106300236, LOC106300245, LOC106300248,
LOC106300253, LOC106300254, LOC106300258, LOC106300260, LOC106300263, LOC106300277, LOC106300294, LOC106300295, LOC106300305, LOC106300312, LOC106300320, LOC106300327, LOC106300368, LOC106300379, LOC106300396, LOC106300410, LOC106300419, LOC106300443, LOC106300449, LOC106300452, LOC106300459, LOC106300471, LOC106300506, LOC106300507, LOC106300514,
LOC106300518, LOC106300541, LOC106300558, LOC106300585, LOC106300590, LOC106300612, LOC106300616, LOC106300618, LOC106300619, LOC106300635, LOC106300651, LOC106300661, LOC106300721, LOC106300746, LOC106300749, LOC106300759, LOC106300769, LOC106300772, LOC106300787, LOC106300792, LOC106300799, LOC106300817, LOC106300851, LOC106300862, LOC106300885,
LOC106300897, LOC106300905, LOC106300908, LOC106300918, LOC106300924, LOC106300927, LOC106300941, LOC106300944, LOC106300947, LOC106300948, LOC106300965, LOC106300992, LOC106301008, LOC106301016, LOC106301028, LOC106301037, LOC106301057, LOC106301067, LOC106301069, LOC106301072, LOC106301098, LOC106301113, LOC106301116, LOC106301120, LOC106301124,
LOC106301141, LOC106301144, LOC106301152, LOC106301157, LOC106301159, LOC106301165, LOC106301204, LOC106301210, LOC106301213, LOC106301223, LOC106301224, LOC106301225, LOC106301227, LOC106301233, LOC106301240, LOC106301243, LOC106301245, LOC106301252, LOC106301256, LOC106301259, LOC106301264, LOC106301281, LOC106301291, LOC106301298, LOC106301304,
LOC106301307, LOC106301311, LOC106301315, LOC106301342, LOC106301344, LOC106301351, LOC106301362, LOC106301387, LOC106301417, LOC106301429, LOC106301433, LOC106301452, LOC106301472, LOC106301482, LOC106301488, LOC106301505, LOC106301521, LOC106301530, LOC106301540, LOC106301556, LOC106301562, LOC106301571, LOC106301592, LOC106301593, LOC106301596,
LOC106301617, LOC106301625, LOC106301626, LOC106301630, LOC106301650, LOC106301654, LOC106301655, LOC106301676, LOC106301709, LOC106301714, LOC106301752, LOC106301760, LOC106301773, LOC106301809, LOC106301816, LOC106301835, LOC106301841, LOC106301848, LOC106301851, LOC106301863, LOC106301875, LOC106301883, LOC106301884, LOC106301911, LOC106301941,
LOC106301948, LOC106301990, LOC106302005, LOC106302010, LOC106302026, LOC106302030, LOC106302031, LOC106302046, LOC106302057, LOC106302063, LOC106302067, LOC106302076, LOC106302077, LOC106302086, LOC106302129, LOC106302135, LOC106302147, LOC106302152, LOC106302156, LOC106302157, LOC106302173, LOC106302178, LOC106302196, LOC106302218, LOC106302232,
LOC106302247, LOC106302252, LOC106302289, LOC106302310, LOC106302322, LOC106302328, LOC106302338, LOC106302357, LOC106302375, LOC106302409, LOC106302410, LOC106302489, LOC106302524, LOC106302540, LOC106302556, LOC106302565, LOC106302611, LOC106302627, LOC106302634, LOC106302670, LOC106302672, LOC106302703, LOC106302713, LOC106302737, LOC106302748,
LOC106302822, LOC106302847, LOC106302873, LOC106302881, LOC106302924, LOC106302952, LOC106302968, LOC106303012, LOC106303054, LOC106303079, LOC106303083, LOC106303093, LOC106303094, LOC106303096, LOC106303105, LOC106303107, LOC106303121, LOC106303130, LOC106303146, LOC106303149, LOC106303186, LOC106303199, LOC106303261, LOC106303263, LOC106303281,
LOC106303307, LOC106303311, LOC106303366, LOC106303369, LOC106303387, LOC106303389, LOC106303396, LOC106303403, LOC106303408, LOC106303428, LOC106303456, LOC106303475, LOC106303487, LOC106303503, LOC106303527, LOC106303528, LOC106303531, LOC106303534, LOC106303579, LOC106303580, LOC106303594, LOC106303597, LOC106303606, LOC106303621, LOC106303629,
LOC106303633, LOC106303642, LOC106303645, LOC106303651, LOC106303658, LOC106303660, LOC106303682, LOC106303684, LOC106303710, LOC106303722, LOC106303760, LOC106303772, LOC106303795, LOC106303810, LOC106303830, LOC106303831, LOC106303840, LOC106303849, LOC106303882, LOC106303894, LOC106303914, LOC106303918, LOC106303930, LOC106303934, LOC106303947,
LOC106303952, LOC106303964, LOC106303969, LOC106303984, LOC106303995, LOC106304011, LOC106304025, LOC106304029, LOC106304037, LOC106304045, LOC106304051, LOC106304052, LOC106304053, LOC106304064, LOC106304066, LOC106304069, LOC106304076, LOC106304077, LOC106304080, LOC106304094, LOC106304119, LOC106304120, LOC106304191, LOC106304192, LOC106304205,
LOC106304221, LOC106304229, LOC106304270, LOC106304274, LOC106304283, LOC106304286, LOC106304298, LOC106304308, LOC106304315, LOC106304331, LOC106304335, LOC106304362, LOC106304363, LOC106304369, LOC106304371, LOC106304384, LOC106304438, LOC106304441, LOC106304469, LOC106304482, LOC106304486, LOC106304489, LOC106304516, LOC106304544, LOC106304550,
LOC106304581, LOC106304583, LOC106304595, LOC106304601, LOC106304625, LOC106304629, LOC106304671, LOC106304675, LOC106304677, LOC106304681, LOC106304695, LOC106304701, LOC106304712, LOC106304726, LOC106304730, LOC106304733, LOC106304746, LOC106304771, LOC106304780, LOC106304783, LOC106304807, LOC106304808, LOC106304809, LOC106304825, LOC106304831,
LOC106304847, LOC106304850, LOC106304856, LOC106304860, LOC106304862, LOC106304864, LOC106304875, LOC106304882, LOC106304910, LOC106304912, LOC106304914, LOC106304924, LOC106304930, LOC106304936, LOC106304943, LOC106304958, LOC106304973, LOC106304984, LOC106304987, LOC106305002, LOC106305008, LOC106305011, LOC106305033, LOC106305040, LOC106305056,
LOC106305068, LOC106305070, LOC106305097, LOC106305107, LOC106305109, LOC106305133, LOC106305154, LOC106305167, LOC106305189, LOC106305198, LOC106305209, LOC106305230, LOC106305261, LOC106305266, LOC106305284, LOC106305327, LOC106305329, LOC106305334, LOC106305336, LOC106305344, LOC106305389, LOC106305410, LOC106305428, LOC106305437, LOC106305440,
LOC106305487, LOC106305495, LOC106305503, LOC106305521, LOC106305537, LOC106305577, LOC106305579, LOC106305585, LOC106305593, LOC106305632, LOC106305635, LOC106305636, LOC106305655, LOC106305658, LOC106305660, LOC106305664, LOC106305708, LOC106305712, LOC106305719, LOC106305721, LOC106305748, LOC106305773, LOC106305796, LOC106305814, LOC106305832,
LOC106305838, LOC106305839, LOC106305854, LOC106305856, LOC106305860, LOC106305868, LOC106305872, LOC106305876, LOC106305883, LOC106305888, LOC106305904, LOC106305907, LOC106305910, LOC106305950, LOC106305976, LOC106306013, LOC106306022, LOC106306035, LOC106306041, LOC106306051, LOC106306076, LOC106306096, LOC106306101, LOC106306108, LOC106306109,
LOC106306119, LOC106306140, LOC106306146, LOC106306165, LOC106306181, LOC106306217, LOC106306220, LOC106306221, LOC106306223, LOC106306230, LOC106306244, LOC106306254, LOC106306275, LOC106306279, LOC106306314, LOC106306324, LOC106306325, LOC106306335, LOC106306349, LOC106306364, LOC106306368, LOC106306379, LOC106306402, LOC106306420, LOC106306439,
LOC106306454, LOC106306455, LOC106306477, LOC106306484, LOC106306490, LOC106306499, LOC106306510, LOC106306552, LOC106306569, LOC106306582, LOC106306591, LOC106306607, LOC106306610, LOC106306630, LOC106306631, LOC106306660, LOC106306668, LOC106306676, LOC106306686, LOC106306701, LOC106306703, LOC106306706, LOC106306708, LOC106306717, LOC106306741,
LOC106306765, LOC106306775, LOC106306782, LOC106306815, LOC106306819, LOC106306833, LOC106306864, LOC106306885, LOC106306904, LOC106306905, LOC106306911, LOC106306938, LOC106306951, LOC106306955, LOC106306990, LOC106306998, LOC106307004, LOC106307020, LOC106307030, LOC106307038, LOC106307044, LOC106307048, LOC106307052, LOC106307055, LOC106307063,
LOC106307064, LOC106307071, LOC106307090, LOC106307103, LOC106307129, LOC106307135, LOC106307149, LOC106307152, LOC106307153, LOC106307160, LOC106307161, LOC106307170, LOC106307171, LOC106307197, LOC106307202, LOC106307203, LOC106307212, LOC106307214, LOC106307219, LOC106307221, LOC106307227, LOC106307232, LOC106307241, LOC106307242, LOC106307251,
LOC106307256, LOC106307259, LOC106307266, LOC106307267, LOC106307276, LOC106307289, LOC106307298, LOC106307299, LOC106307303, LOC106307324, LOC106307337, LOC106307352, LOC106307366, LOC106307379, LOC106307400, LOC106307431, LOC106307434, LOC106307450, LOC106307467, LOC106307472, LOC106307482, LOC106307488, LOC106307495, LOC106307539, LOC106307550,
LOC106307585, LOC106307593, LOC106307616, LOC106307637, LOC106307646, LOC106307649, LOC106307652, LOC106307678, LOC106307681, LOC106307682, LOC106307686, LOC106307694, LOC106307703, LOC106307706, LOC106307710, LOC106307720, LOC106307727, LOC106307742, LOC106307768, LOC106307781, LOC106307783, LOC106307799, LOC106307807, LOC106307808, LOC106307809,
LOC106307831, LOC106307832, LOC106307853, LOC106307863, LOC106307908, LOC106307911, LOC106307935, LOC106307941, LOC106307942, LOC106307944, LOC106307946, LOC106307999, LOC106308009, LOC106308014, LOC106308020, LOC106308030, LOC106308034, LOC106308043, LOC106308106, LOC106308110, LOC106308150, LOC106308152, LOC106308156, LOC106308170, LOC106308173,
LOC106308176, LOC106308195, LOC106308202, LOC106308226, LOC106308230, LOC106308233, LOC106308249, LOC106308258, LOC106308263, LOC106308269, LOC106308282, LOC106308290, LOC106308291, LOC106308322, LOC106308337, LOC106308347, LOC106308349, LOC106308352, LOC106308369, LOC106308372, LOC106308388, LOC106308440, LOC106308448, LOC106308453, LOC106308542,
LOC106308550, LOC106308612, LOC106308653, LOC106308682, LOC106308705, LOC106308708, LOC106308719, LOC106308736, LOC106308802, LOC106308808, LOC106308832, LOC106308842, LOC106308874, LOC106308886, LOC106308896, LOC106308908, LOC106308970, LOC106308984, LOC106308996, LOC106309004, LOC106309018, LOC106309037, LOC106309038, LOC106309051, LOC106309066,
LOC106309108, LOC106309119, LOC106309133, LOC106309135, LOC106309145, LOC106309146, LOC106309148, LOC106309166, LOC106309175, LOC106309183, LOC106309214, LOC106309225, LOC106309227, LOC106309240, LOC106309254, LOC106309260, LOC106309274, LOC106309278, LOC106309349, LOC106309364, LOC106309365, LOC106309385, LOC106309393, LOC106309394, LOC106309430,
LOC106309446, LOC106309449, LOC106309460, LOC106309474, LOC106309500, LOC106309551, LOC106309556, LOC106309585, LOC106309590, LOC106309591, LOC106309602, LOC106309603, LOC106309634, LOC106309655, LOC106309677, LOC106309688, LOC106309689, LOC106309692, LOC106309706, LOC106309718, LOC106309735, LOC106309752, LOC106309788, LOC106309804, LOC106309810,
LOC106309828, LOC106309842, LOC106309863, LOC106309918, LOC106309947, LOC106309948, LOC106309971, LOC106309980, LOC106310003, LOC106310014, LOC106310017, LOC106310042, LOC106310048, LOC106310057, LOC106310072, LOC106310080, LOC106310088, LOC106310104, LOC106310109, LOC106310110, LOC106310119, LOC106310120, LOC106310123, LOC106310129, LOC106310130,
LOC106310145, LOC106310170, LOC106310177, LOC106310181, LOC106310186, LOC106310211, LOC106310232, LOC106310239, LOC106310253, LOC106310263, LOC106310264, LOC106310285, LOC106310287, LOC106310307, LOC106310331, LOC106310353, LOC106310355, LOC106310365, LOC106310389, LOC106310390, LOC106310391, LOC106310405, LOC106310423, LOC106310435, LOC106310450,
LOC106310458, LOC106310470, LOC106310486, LOC106310500, LOC106310523, LOC106310543, LOC106310550, LOC106310551, LOC106310577, LOC106310593, LOC106310594, LOC106310601, LOC106310606, LOC106310631, LOC106310664, LOC106310671, LOC106310680, LOC106310699, LOC106310705, LOC106310716, LOC106310750, LOC106310752, LOC106310832, LOC106310838, LOC106310844,
LOC106310847, LOC106310860, LOC106310916, LOC106310918, LOC106310935, LOC106310936, LOC106310965, LOC106310969, LOC106310973, LOC106310976, LOC106310981, LOC106310985, LOC106311047, LOC106311055, LOC106311063, LOC106311069, LOC106311086, LOC106311088, LOC106311093, LOC106311094, LOC106311106, LOC106311112, LOC106311120, LOC106311148, LOC106311191,
LOC106311242, LOC106311257, LOC106311280, LOC106311293, LOC106311294, LOC106311319, LOC106311330, LOC106311335, LOC106311344, LOC106311358, LOC106311360, LOC106311361, LOC106311363, LOC106311365, LOC106311409, LOC106311421, LOC106311425, LOC106311430, LOC106311459, LOC106311468, LOC106311473, LOC106311476, LOC106311477, LOC106311480, LOC106311487,
LOC106311489, LOC106311498, LOC106311504, LOC106311513, LOC106311514, LOC106311532, LOC106311538, LOC106311547, LOC106311593, LOC106311597, LOC106311621, LOC106311666, LOC106311687, LOC106311710, LOC106311721, LOC106311725, LOC106311757, LOC106311762, LOC106311767, LOC106311768, LOC106311771, LOC106311785, LOC106311788, LOC106311797, LOC106311835,
LOC106311836, LOC106311853, LOC106311874, LOC106311882, LOC106311887, LOC106311888, LOC106311890, LOC106311912, LOC106311927, LOC106311965, LOC106311968, LOC106311981, LOC106311982, LOC106311986, LOC106311988, LOC106312018, LOC106312019, LOC106312029, LOC106312036, LOC106312059, LOC106312060, LOC106312061, LOC106312065, LOC106312094, LOC106312105,
LOC106312117, LOC106312120, LOC106312130, LOC106312142, LOC106312165, LOC106312172, LOC106312197, LOC106312201, LOC106312221, LOC106312222, LOC106312225, LOC106312230, LOC106312243, LOC106312272, LOC106312277, LOC106312294, LOC106312307, LOC106312327, LOC106312328, LOC106312340, LOC106312344, LOC106312350, LOC106312352, LOC106312354, LOC106312377,
LOC106312394, LOC106312397, LOC106312399, LOC106312409, LOC106312412, LOC106312416, LOC106312417, LOC106312421, LOC106312424, LOC106312426, LOC106312438, LOC106312439, LOC106312441, LOC106312457, LOC106312475, LOC106312488, LOC106312490, LOC106312498, LOC106312511, LOC106312516, LOC106312546, LOC106312553, LOC106312557, LOC106312631, LOC106312641,
LOC106312649, LOC106312661, LOC106312675, LOC106312685, LOC106312693, LOC106312701, LOC106312706, LOC106312710, LOC106312725, LOC106312727, LOC106312728, LOC106312732, LOC106312738, LOC106312756, LOC106312758, LOC106312766, LOC106312769, LOC106312808, LOC106312812, LOC106312829, LOC106312836, LOC106312840, LOC106312851, LOC106312853, LOC106312855,
LOC106312866, LOC106312881, LOC106312903, LOC106312946, LOC106312948, LOC106312956, LOC106312965, LOC106312985, LOC106312994, LOC106312995, LOC106313021, LOC106313036, LOC106313050, LOC106313057, LOC106313062, LOC106313089, LOC106313096, LOC106313106, LOC106313109, LOC106313112, LOC106313115, LOC106313156, LOC106313179, LOC106313180, LOC106313184,
LOC106313187, LOC106313188, LOC106313194, LOC106313210, LOC106313211, LOC106313216, LOC106313234, LOC106313240, LOC106313267, LOC106313279, LOC106313284, LOC106313299, LOC106313310, LOC106313317, LOC106313327, LOC106313338, LOC106313366, LOC106313370, LOC106313383, LOC106313389, LOC106313390, LOC106313412, LOC106313427, LOC106313441, LOC106313493,
LOC106313503, LOC106313518, LOC106313559, LOC106313568, LOC106313581, LOC106313601, LOC106313607, LOC106313609, LOC106313611, LOC106313612, LOC106313631, LOC106313650, LOC106313668, LOC106313671, LOC106313674, LOC106313695, LOC106313719, LOC106313721, LOC106313730, LOC106313731, LOC106313777, LOC106313800, LOC106313813, LOC106313817, LOC106313828,
LOC106313837, LOC106313844, LOC106313849, LOC106313864, LOC106313883, LOC106313929, LOC106313996, LOC106313998, LOC106314004, LOC106314016, LOC106314024, LOC106314058, LOC106314065, LOC106314073, LOC106314080, LOC106314091, LOC106314124, LOC106314146, LOC106314148, LOC106314149, LOC106314152, LOC106314210, LOC106314212, LOC106314233, LOC106314254,
LOC106314262, LOC106314284, LOC106314301, LOC106314307, LOC106314336, LOC106314351, LOC106314360, LOC106314371, LOC106314413, LOC106314431, LOC106314459, LOC106314466, LOC106314482, LOC106314485, LOC106314511, LOC106314570, LOC106314586, LOC106314602, LOC106314604, LOC106314623, LOC106314646, LOC106314682, LOC106314696, LOC106314697, LOC106314709,
LOC106314779, LOC106314879, LOC106314891, LOC106314956, LOC106314958, LOC106314962, LOC106315022, LOC106315048, LOC106315050, LOC106315068, LOC106315069, LOC106315071, LOC106315105, LOC106315115, LOC106315127, LOC106315146, LOC106315176, LOC106315181, LOC106315222, LOC106315235, LOC106315247, LOC106315260, LOC106315281, LOC106315312, LOC106315319,
LOC106315320, LOC106315337, LOC106315364, LOC106315384, LOC106315403, LOC106315404, LOC106315455, LOC106315457, LOC106315508, LOC106315509, LOC106315521, LOC106315526, LOC106315542, LOC106315545, LOC106315558, LOC106315574, LOC106315584, LOC106315603, LOC106315605, LOC106315611, LOC106315614, LOC106315626, LOC106315629, LOC106315630, LOC106315642,
LOC106315646, LOC106315656, LOC106315670, LOC106315697, LOC106315701, LOC106315720, LOC106315751, LOC106315758, LOC106315763, LOC106315767, LOC106315774, LOC106315776, LOC106315780, LOC106315800, LOC106315831, LOC106315856, LOC106315869, LOC106315874, LOC106315893, LOC106315952, LOC106315965, LOC106315991, LOC106315998, LOC106316004, LOC106316011,
LOC106316019, LOC106316022, LOC106316027, LOC106316037, LOC106316046, LOC106316083, LOC106316088, LOC106316102, LOC106316109, LOC106316125, LOC106316135, LOC106316159, LOC106316193, LOC106316206, LOC106316238, LOC106316267, LOC106316268, LOC106316312, LOC106316326, LOC106316330, LOC106316349, LOC106316352, LOC106316370, LOC106316375, LOC106316382,
LOC106316415, LOC106316423, LOC106316435, LOC106316437, LOC106316447, LOC106316456, LOC106316471, LOC106316481, LOC106316485, LOC106316487, LOC106316495, LOC106316500, LOC106316527, LOC106316535, LOC106316536, LOC106316544, LOC106316576, LOC106316581, LOC106316589, LOC106316591, LOC106316608, LOC106316611, LOC106316621, LOC106316622, LOC106316646,
LOC106316658, LOC106316660, LOC106316663, LOC106316667, LOC106316669, LOC106316692, LOC106316708, LOC106316715, LOC106316718, LOC106316724, LOC106316747, LOC106316750, LOC106316758, LOC106316764, LOC106316800, LOC106316821, LOC106316824, LOC106316831, LOC106316841, LOC106316856, LOC106316887, LOC106316892, LOC106316894, LOC106316899, LOC106316912,
LOC106316928, LOC106316946, LOC106316961, LOC106316994, LOC106317012, LOC106317031, LOC106317035, LOC106317044, LOC106317053, LOC106317065, LOC106317067, LOC106317080, LOC106317089, LOC106317094, LOC106317099, LOC106317107, LOC106317116, LOC106317123, LOC106317128, LOC106317139, LOC106317143, LOC106317154, LOC106317184, LOC106317205, LOC106317211,
LOC106317212, LOC106317215, LOC106317255, LOC106317267, LOC106317268, LOC106317271, LOC106317284, LOC106317307, LOC106317312, LOC106317326, LOC106317335, LOC106317359, LOC106317367, LOC106317418, LOC106317419, LOC106317438, LOC106317446, LOC106317452, LOC106317476, LOC106317510, LOC106317518, LOC106317543, LOC106317564, LOC106317600, LOC106317601,
LOC106317624, LOC106317659, LOC106317660, LOC106317666, LOC106317675, LOC106317695, LOC106317696, LOC106317714, LOC106317715, LOC106317722, LOC106317753, LOC106317767, LOC106317798, LOC106317802, LOC106317821, LOC106317828, LOC106317845, LOC106317865, LOC106317866, LOC106317869, LOC106317871, LOC106317872, LOC106317898, LOC106317899, LOC106317902,
LOC106317936, LOC106317948, LOC106317970, LOC106317995, LOC106318006, LOC106318021, LOC106318061, LOC106318066, LOC106318068, LOC106318073, LOC106318077, LOC106318081, LOC106318086, LOC106318093, LOC106318097, LOC106318099, LOC106318104, LOC106318106, LOC106318132, LOC106318166, LOC106318170, LOC106318174, LOC106318203, LOC106318207, LOC106318214
